One subsystem of AGORA2 Lachnospiraceae nov ERR1204058, a genome-scale metabolic model of Lachnospiraceae nov ERR1204058, version 2.01: 6 reactions and 6 genes.
Reactions are grouped by the subsystem they have in other AGORA2 strains.

1. Alanine Racemase, EC 5.1.1.1
   L-alanine <-> D-alanine  (cytoplasm)
   Genes: ERR1204058.contigs.RAST.CDS.2743

2. D-alanine--D-alanine ligase (EC 6.3.2.4)
   2 D-alanine + ATP -> ADP + D-Alanyl-D-alanine + H+ + phosphate  (cytoplasm)

3. Argininosuccinate Synthase, EC 6.3.4.5
   L-aspartate + ATP + L-citrulline -> AMP + N(omega)-(L-Arginino)succinate + H+ + Diphosphate  (cytoplasm)
   Genes: ERR1204058.contigs.RAST.CDS.2661

4. Argininosuccinate Lyase, EC 4.3.2.1
   N(omega)-(L-Arginino)succinate <-> L-arginine + Fumarate  (cytoplasm)
   Genes: ERR1204058.contigs.RAST.CDS.2647

5. asparagine synthetase, EC 6.3.1.1
   L-aspartate + ATP + Ammonium -> AMP + L-asparagine + H+ + Diphosphate  (cytoplasm)
   Genes: ERR1204058.contigs.RAST.CDS.2845

6. Aspartate Transaminase, EC 2.6.1.1
   2-Oxoglutarate + L-aspartate <-> L-glutamate + Oxaloacetate  (cytoplasm)
   Genes: ERR1204058.contigs.RAST.CDS.3357 or ERR1204058.contigs.RAST.CDS.3700

Genes: ERR1204058.contigs.RAST.CDS.2743, ERR1204058.contigs.RAST.CDS.2647, ERR1204058.contigs.RAST.CDS.2661, ERR1204058.contigs.RAST.CDS.2845, ERR1204058.contigs.RAST.CDS.3357, ERR1204058.contigs.RAST.CDS.3700

Subsystem: Alanine and aspartate metabolism